TRAF6-mediated induction of TAK1 complex within TLR4 complex

Organism: Sus scrofa
Source: Reactome R-SSC-937072; GO: canonical NF-kappaB signal transduction (GO:0007249)

Inferred computationally, by protein orthology, from the curated human pathway; names of forms and residue numbers follow that pathway's proteins.

Part of: TRIF (TICAM1)-mediated TLR4 signaling

PMID: 19112497, 19675569

Steps in order:

Step 1: Activated TLR4:TICAM1 recruits TRAF6
Equation: TRAF6 [cytosol] + TICAM1:TRAM:TLR4:LY96:LPS:CD14 [endosome membrane] => TRAF6:TICAM1:TRAM:TLR4:LY96:LPS:CD14 [endosome membrane]
Inhibitors (-): SARM:TICAM1:TRAM:TLR4:LY96:LPS:CD14 [endosome membrane]
Where:
  TICAM1:TRAM:TLR4:LY96:LPS:CD14 = complex of TRAM:TLR4:LY96:LPS:CD14, 2 TICAM1
  TRAM:TLR4:LY96:LPS:CD14 = complex of TLR4:LY96:LPS:CD14, 2 phospho-TICAM2
  TLR4:LY96:LPS:CD14 = complex of 2 GPIN-CD14(20-345), 2 LPS, 2 TLR4:LY96
  GPIN-CD14(20-345): with N-asparaginyl-glycosylphosphatidylinositolethanolamine at 345
  LPS = lipopolysaccharide
  TLR4:LY96 = complex of TLR4, LY96
  phospho-TICAM2: with N-myristoylglycine at 2, O-phospho-L-serine at 16
  TRAF6:TICAM1:TRAM:TLR4:LY96:LPS:CD14 = complex of TRAF6, TICAM1:TRAM:TLR4:LY96:LPS:CD14
  SARM:TICAM1:TRAM:TLR4:LY96:LPS:CD14 = complex of Ghost homologue of SARM-1, TICAM1:TRAM:TLR4:LY96:LPS:CD14
PMID: 9744859, 16306937, 15814722, 20047764, 11057907
Follows, from another pathway: TRAM:TLR4:LY96:LPS:CD14 recruits TRIF (TICAM1) (in MyD88-independent TLR4 cascade)
Next: step 2

Step 2: Auto ubiquitination of TRAF6 bound to the activated TLR4 complex
Equation: TRAF6:TICAM1:TRAM:TLR4:LY96:LPS:CD14 [endosome membrane] + 3 ubiquitin [cytosol] => K63-pUb-TRAF6:TICAM1:TRAM:TLR4:LY96:LPS:CD14 [endosome membrane]
Where:
  ubiquitin = any of RPS27A(1-76), UBA52(1-76), UBC(1-76)
  K63-pUb-TRAF6:TICAM1:TRAM:TLR4:LY96:LPS:CD14 = complex of TICAM1:TRAM:TLR4:LY96:LPS:CD14, K63polyUb-TRAF6
  K63polyUb-TRAF6: with ubiquitinylated lysine at 124
PMID: 17135271
Next: step 3, step 6

Step 3: Activated TLR4:TICAM1:K63pUb-TRAF6 recruits TAK1complex
Equation: 2 K63polyUb [cytosol] + 2 TAK1 complex [cytosol] + K63-pUb-TRAF6:TICAM1:TRAM:TLR4:LY96:LPS:CD14 [endosome membrane] => activated TLR4:TICAM1:K63pUb-TRAF6:free K63pUb:TAK1complex [endosome membrane]
Where:
  TAK1 complex = complex of TAB1, MAP3K7, TAB2,TAB3
  TAB2,TAB3 = any of TAB2, TAB3
  activated TLR4:TICAM1:K63pUb-TRAF6:free K63pUb:TAK1complex = complex of 2 K63polyUb, 2 TAK1 complex, K63-pUb-TRAF6:TICAM1:TRAM:TLR4:LY96:LPS:CD14
PMID: 15327770, 27164085, 10882101, 19675569
Next: step 4

Step 4: Activation of TAK1 complex bound to activated TLR4 complex
Equation: activated TLR4:TICAM1:K63pUb-TRAF6:free K63pUb:TAK1complex [endosome membrane] + 4 ATP [cytosol] => 4 ADP [cytosol] + activated TLR4:TICAM1:K63pUb-TRAF6:free K63pUb:activated TAK1 complex [endosome membrane]
Catalysed by: activated TLR4:TICAM1:K63pUb-TRAF6:free K63pUb:TAK1complex [endosome membrane], protein serine/threonine kinase activity (active unit: MAP3K7) (EC 2.7.11.-)
Where:
  activated TLR4:TICAM1:K63pUb-TRAF6:free K63pUb:activated TAK1 complex = complex of 2 p-T184,T187-MAP3K7, 2 K63polyUb, 2 TAB1, 2 TAB2,TAB3, K63-pUb-TRAF6:TICAM1:TRAM:TLR4:LY96:LPS:CD14
  p-T184,T187-MAP3K7: with O-phospho-L-threonine at 184, O-phospho-L-threonine at 187
PMID: 17496917, 14633987, 10702308, 15327770, 16260493, 16186825
Next: step 5
Leads on, in another pathway, to: Activated TAK1 phosphorylates MKK4/MKK7 (in JNK (c-Jun kinases) phosphorylation and activation mediated by activated human TAK1); activated human TAK1 phosphorylates MKK3/MKK6 (in activated TAK1 mediates p38 MAPK activation)

Step 5: Phosphorylated TAK1 leaves activated TLR receptor complex
Equation: activated TLR4:TICAM1:K63pUb-TRAF6:free K63pUb:activated TAK1 complex [endosome membrane] => K63pUb-TRAF6:TAB1:TAB2,TAB3:free pUb:p-T-TAK1 [cytosol] + TICAM1:TRAM:TLR4:LY96:LPS:CD14 [endosome membrane]
Where:
  K63pUb-TRAF6:TAB1:TAB2,TAB3:free pUb:p-T-TAK1 = complex of 2 p-T184,T187-MAP3K7, 2 TAB1, 2 K63polyUb, 2 TAB2,TAB3, K63polyUb-TRAF6
PMID: 12242293, 12609980

Step 6: Activated TRAF6 synthesizes unanchored polyubiquitin chains upon TLR stimulation
Equation: ubiquitin => K63polyUb
Location: cytosol
Catalysed by: K63-linked polyUb TRAF6 complexes [endosome membrane], ubiquitin-protein transferase activity (active unit: TRAF6) (EC 6.3.2.19)
Where:
  K63-linked polyUb TRAF6 complexes = any of p-IRAK2:K63-linked pUb oligo-TRAF6, K63-pUb-TRAF6:TICAM1:TRAM:TLR4:LY96:LPS:CD14
  p-IRAK2:K63-linked pUb oligo-TRAF6 = complex of p-IRAK2, 3 K63polyUb-TRAF6
  p-IRAK2: with phosphorylated residue
PMID: 19675569
Follows, from another pathway: Auto ubiquitination of oligo-TRAF6 bound to p-IRAK2 at endosome membrane (in IRAK2 mediated activation of TAK1 complex upon TLR7/8 or 9 stimulation)
Leads on, in another pathway, to: Activated TRAF6:p-IRAK2 interacts with TAK1 complex upon TLR7/8 or 9 stimulation (in IRAK2 mediated activation of TAK1 complex upon TLR7/8 or 9 stimulation)

Members (14): CD14, IRAK2, LY96, MAP3K7, RPS27A, TAB1, TAB2, TAB3, TICAM1, TICAM2, TLR4, TRAF6, UBA52, UBC